# Carbapenem biosynthesis - Nguyenibacter sp. L1
KEGG pathway ngu00332
Organism: Nguyenibacter sp. L1 (Prokaryotes > Bacteria > Alphaproteobacteria > Nguyenibacter)
Projected from a reference pathway through KEGG orthologs, so not all of it need apply to this organism.
Class: Metabolism > Biosynthesis of other secondary metabolites

Carbapenems are broad-spectrum beta-lactam antibiotics, which are often considered as the antibiotics of last resort. A naturally occurring carbapenem, thienamycin, was first discovered in Streptomyces cattleya. This diagram shows how a simple carbapenem, carbapenem-3-carboxylate, is synthesized from malonyl-CoA and pyrroline-5-carboxylate. For structurally complex carbapenems, such as thienamycin, olivanic acid, epi-thienamycin and carbapenems of the OA-6129 group, uncertainty remains about the mechanism and timing for the inversion of the C-5 carbapenam bridgehead, the desaturation of the C-2/C-3 bond and the attachment of the C-2 and C-6 side chains.

Reactions:
  L-Glutamate => L-Glutamyl 5-phosphate. ATP + L-Glutamate <=> ADP + L-Glutamyl 5-phosphate (R00239, EC 2.7.2.11). Catalysed by glutamate 5-kinase: proB (QN315_17620).
  L-Glutamyl 5-phosphate => L-Glutamate 5-semialdehyde. L-Glutamate 5-semialdehyde + Orthophosphate + NADP+ <=> L-Glutamyl 5-phosphate + NADPH + H+ (R03313, EC 1.2.1.41). Catalysed by glutamate-5-semialdehyde dehydrogenase: QN315_06200.
